Vancomycin resistance - Acetilactobacillus jinshanensis
KEGG pathway lji01502
Organism: Acetilactobacillus jinshanensis (Prokaryotes > Bacteria > Bacilli > Acetilactobacillus)
Genes are placed on KEGG's reference pathway by orthology. The organism may not use every step.
Class: Human Diseases > Drug resistance: antimicrobial

[Genes]
- ELX58_06545: D-alanine--D-alanine ligase [K01921; EC 6.3.2.4]
- ELX58_07185: alanine racemase [K01775; EC 5.1.1.1]
- ELX58_07190: UDP-N-acetylmuramoyl-tripeptide--D-alanyl-D-alanine ligase [K01929; EC 6.3.2.10]
- ELX58_01745: phospho-N-acetylmuramoyl-pentapeptide-transferase [K01000; EC 2.7.8.13]
- murG (ELX58_01755): undecaprenyldiphospho-muramoylpentapeptide beta-N-acetylglucosaminyltransferase [K02563; EC 2.4.1.227]
